# External stimuli response > toxic compounds > heavy metal > metallothionein

Organism: Beta vulgaris subsp. vulgaris
Source: MapMan bin assignment (MapMan store resource 534)

Genes assigned to this bin (4):
bv9_215580_aasm, bv4_096800_uhom, bv1_000270_qwdp, bv5_110260_fctf

Identifier: 26.7.1.1
Parent bin: External stimuli response > toxic compounds > heavy metal
